One subsystem of AGORA2 Lactobacillus ultunensis DSM 16047, a genome-scale metabolic model of Lactobacillus ultunensis DSM 16047, version 2.01: 3 reactions and 6 genes.
Reactions are grouped by the subsystem they have in other AGORA2 strains.

reaction | equation | compartment | EC | gene rule | PMID
2-Oxobutanoate formate lyase | 2-Oxobutanoate + CoA → Formate + Propanoyl-CoA | cytoplasm | 2.3.1.54 | 525365.3.peg.640 or 525365.3.peg.644 | -
Phosphate acetyltransferase | phosphate + Propanoyl-CoA → CoA + Propanoyl phosphate | cytoplasm | 2.3.1.8 | 525365.3.peg.755 | -
Propionate kinase | ADP + Propanoyl phosphate ⇌ ATP + Propionate | cytoplasm | 2.7.2.1 | 525365.3.peg.10 or 525365.3.peg.36 or 525365.3.peg.817 | -

Genes: 525365.3.peg.640, 525365.3.peg.644, 525365.3.peg.10, 525365.3.peg.36, 525365.3.peg.817, 525365.3.peg.755

Subsystem: Propanoate metabolism